Pyruvate metabolism in Coprococcus eutactus ERR1203946
Subsystem of AGORA2 Coprococcus eutactus ERR1203946, a genome-scale metabolic model of Coprococcus eutactus ERR1203946, version 2.01. It holds 17 reactions and 19 genes.

1. alcohol dehydrogenase (glycerol), EC 1.1.1.1
   D-Glyceraldehyde + H+ + NADH ⇌ Glycerol + NAD+  (cytosol)
   Genes: ERR1203946.contigs.RAST.CDS.2711
   MetaNetX MNXR68334

2. alcohol dehydrogenase (butanol), EC 1.1.1.-
   butanol + NAD+ ⇌ Butanal + H+ + NADH  (cytosol)
   Genes: unknown gene and ERR1203946.contigs.RAST.CDS.145
   MetaNetX MNXR15352

3. Hydroxyacylglutathione Hydrolase, EC 3.1.2.6
   H2O + (R)-S-lactoylglutathionate(1-) → Reduced glutathione + H+ + D-lactate  (cytosol)
   Genes: ERR1203946.contigs.RAST.CDS.2362
   Rhea 25248; KEGG R01736; MetaNetX MNXR100353

4. D-Lactate dehydrogenase irreversible, EC 1.1.2.4, 1.1.2.5
   2 Ferricytochrome c + D-lactate → 2 Ferrocytochrome C + 2 H+ + Pyruvate  (cytosol)
   Genes: ERR1203946.contigs.RAST.CDS.647
   MetaNetX MNXR68632

5. D-Lactate Dehydrogenase, EC 1.1.1.28
   D-lactate + NAD+ ⇌ H+ + NADH + Pyruvate  (cytosol)
   Genes: ERR1203946.contigs.RAST.CDS.647
   Rhea 16372; KEGG R00704; MetaNetX MNXR101037

6. pyruvate formate lyase, EC 2.3.1.54
   CoA + Pyruvate → Acetyl-CoA + Formate  (cytosol)
   Genes: ERR1203946.contigs.RAST.CDS.2823 or ERR1203946.contigs.RAST.CDS.2822
   MetaNetX MNXR4175

7. Acetyl-CoA:carbon-dioxide ligase (ADP-forming), EC 6.4.1.2
   Acetyl-CoA + Carboxybiotin-carboxyl-carrier protein → Holocarboxylase (biotin covalent bound to Lys residue of apoC) + Malonyl-CoA  (cytosol)
   Genes: (ERR1203946.contigs.RAST.CDS.2569 or ERR1203946.contigs.RAST.CDS.953) and ERR1203946.contigs.RAST.CDS.2569
   MetaNetX MNXR48676

8. Pyruvate-flavodoxin oxidoreductase (EC 1.2.7.-), EC 1.2.7.1
   Acetyl-CoA + CO2 + Reduced ferredoxin ⇌ CoA + Oxidized ferredoxin + H+ + Pyruvate  (cytosol)
   Genes: ERR1203946.contigs.RAST.CDS.1505 or ERR1203946.contigs.RAST.CDS.1508 or ERR1203946.contigs.RAST.CDS.1507 or ERR1203946.contigs.RAST.CDS.1506
   MetaNetX MNXR84837

9. phosphotransacetylase, EC 2.3.1.8
   Acetyl-CoA + phosphate ⇌ Acetyl phosphate + CoA  (cytosol)
   Genes: ERR1203946.contigs.RAST.CDS.2676
   MetaNetX MNXR4502

10. acetate kinase, EC 2.7.2.1
   Acetate + ATP ⇌ Acetyl phosphate + ADP  (cytosol)
   Genes: ERR1203946.contigs.RAST.CDS.2675
   MetaNetX MNXR390

11. acylphosphatase (2), EC 3.6.1.7
   Acetyl phosphate + H2O → Acetate + H+ + phosphate  (cytosol)
   Genes: ERR1203946.contigs.RAST.CDS.1973
   MetaNetX MNXR461

12. D-lactate dehydrogenase, EC 1.1.2.4
   D-lactate + Ubiquinone-8 → Pyruvate + Ubiquinol-8  (cytosol)
   Genes: ERR1203946.contigs.RAST.CDS.647
   MetaNetX MNXR69308

13. L-Lactate dehydrogenase, irreversible
   2 Ferricytochrome c + L-lactate → 2 Ferrocytochrome C + 2 H+ + Pyruvate  (cytosol)
   Genes: ERR1203946.contigs.RAST.CDS.53

14. L-Lactate dehydrogenase (ubiquinone), EC 1.1.2.3
   L-lactate + Ubiquinone-8 → Pyruvate + Ubiquinol-8  (cytosol)
   Genes: ERR1203946.contigs.RAST.CDS.53
   MetaNetX MNXR55668

15. L-Lactate dehydrogenase (menaquinone), EC 1.1.2.3
   L-lactate + Menaquinone 8 → Menaquinol 8 + Pyruvate  (cytosol)
   Genes: ERR1203946.contigs.RAST.CDS.53
   MetaNetX MNXR69304

16. Malic Enzyme (NADP), EC 1.1.1.40
   L-malate + NADP+ → CO2 + NADPH + Pyruvate  (cytosol)
   Genes: ERR1203946.contigs.RAST.CDS.930
   Rhea 18256; KEGG R00216; MetaNetX MNXR101443

17. Methylglyoxal Synthase, EC 4.2.3.3
   Dihydroxyacetone phosphate → methylglyoxal + phosphate  (cytosol)
   Genes: ERR1203946.contigs.RAST.CDS.2637 or ERR1203946.contigs.RAST.CDS.1759
   Rhea 17940; KEGG R01016; MetaNetX MNXR101551